Glycogen biosynthesis in Absidia glauca

Class: Glycan biosynthesis. Proteins placed by automatic annotation (unreviewed entries).

Member: glycogen(starch) synthase (EC 2.4.1.11). Genes: ABSGL_13601.1 scaffold 14267 (A0A163KH96), ABSGL_14324.1 scaffold 14385 (A0A163MU14)
  [(1->4)-alpha-D-glucosyl](n) + UDP-alpha-D-glucose = [(1->4)-alpha-D-glucosyl](n+1) + UDP + H(+) [RHEA:18549]
Other members. Genes: ABSGL_14241.1 scaffold 14385 (A0A168SL03)
